One subsystem of Path2Models BMID000000142047, a genome-scale metabolic model of Candida albicans (strain SC5314 / ATCC MYA-2876): 25 reactions and 49 genes.
The model assigns no subsystems; reactions are grouped by the KEGG pathway of their KEGG reaction, so a group may be only a fragment of its pathway. Arrows are two-way because the pipeline did not curate directions.

1. Dolichyl-diphosphate phosphohydrolase, EC 3.6.1.43
   H2O + Dolichyl diphosphate <=> 2 H(+) + Dolichyl phosphate + phosphate  (intracellular)
   Genes: CaO19_11166 or CaO19_3682
   KEGG R01004

2. R06262_c, EC 2.4.1.267
   Dolichyl phosphate + MNXM9336 <=> (alpha-D-Mannosyl)8-beta-D-mannosyl-diacetylchitobiosyldiphosphodolichol + Dolichyl beta-D-glucosyl phosphate  (intracellular)
   Genes: CaO19_1843 or CaO19_9402
   KEGG R06262

3. R06261_c, EC 2.4.1.261
   Dolichyl phosphate D-mannose + MNXM9273 <=> (alpha-D-Mannosyl)8-beta-D-mannosyl-diacetylchitobiosyldiphosphodolichol + Dolichyl phosphate  (intracellular)
   Genes: CaO19_11922 or CaO19_4442
   KEGG R06261

4. MNXR36298_i, EC 2.4.1.260
   Dolichyl phosphate + MNXM9273 <=> Dolichyl phosphate D-mannose + MNXM9265  (intracellular)
   Genes: CaO19_12631 or CaO19_5164
   KEGG R06260

5. R06259_c, EC 2.4.1.259
   Dolichyl phosphate + MNXM9265 <=> Dolichyl phosphate D-mannose + MNXM9262  (intracellular)
   Genes: CaO19_11922 or CaO19_4442
   KEGG R06259

6. R06258_c, EC 2.4.1.258
   Dolichyl phosphate + MNXM9262 <=> Dolichyl phosphate D-mannose + (alpha-D-Mannosyl)4-beta-D-mannosyl-diacetylchitobiosyldiphosphodolichol  (intracellular)
   Genes: CaO19_1092 or CaO19_8693
   KEGG R06258

7. GDPmannose:dolichyl-phosphate O-beta-D-mannosyltransferase, EC 2.4.1.83
   H(+) + GDP-alpha-D-mannose + Dolichyl phosphate <=> Dolichyl phosphate D-mannose + GDP(2-)  (intracellular)
   Genes: CaO19_12539 or CaO19_5073
   KEGG R01009

8. glycosyl transferase family 1 protein, EC 2.4.1.131
   GDP-alpha-D-mannose + MNXM9326 <=> GDP(2-) + (alpha-D-Mannosyl)4-beta-D-mannosyl-diacetylchitobiosyldiphosphodolichol  (intracellular)
   Genes: CaO19_10972 or CaO19_3468
   KEGG R06128

9. GDPmannose:glycolipid 1,3-alpha-D-mannosyltransferase, EC 2.4.1.132
   GDP(2-) + alpha-D-Mannosyl-beta-D-mannosyl-diacetylchitobiosyldiphosphodolichol <=> beta-D-Mannosyldiacetylchitobiosyldiphosphodolichol + GDP-alpha-D-mannose  (intracellular)
   Genes: CaO19_1221 or CaO19_8808
   KEGG R05002, R05973

10. GDPmannose:chitobiosyldiphosphodolichol beta-D-mannosyltransferase, EC 2.4.1.142
   GDP(2-) + beta-D-Mannosyldiacetylchitobiosyldiphosphodolichol <=> N,N'-Diacetylchitobiosyldiphosphodolichol + GDP-alpha-D-mannose  (intracellular)
   Genes: CaO19_11888 or CaO19_4410
   KEGG R04502, R05972

11. UDP-N-acetyl-D-glucosamine:N-acetyl-D-glucosaminyl diphosphodolichol N-acetyl-D-glucosaminyltransferase, EC 2.4.1.141
   H(+) + UDP + N,N'-Diacetylchitobiosyldiphosphodolichol <=> UDP-N-acetyl-alpha-D-glucosamine(2-) + N-Acetyl-D-glucosaminyldiphosphodolichol  (intracellular)
   Genes: CaO19_12823 or CaO19_5363 or CaO19_13446 or CaO19_6025
   KEGG R04494, R05970

12. UDP-N-acetyl-D-glucosamine:dolichyl-phosphate N-acetyl-D-glucosamine phosphotransferase, EC 2.7.8.15
   UDP-N-acetyl-alpha-D-glucosamine(2-) + Dolichyl phosphate <=> UMP(2-) + N-Acetyl-D-glucosaminyldiphosphodolichol  (intracellular)
   Genes: CaO19_2187 or CaO19_9733
   KEGG R01007, R05969

13. GDP-mannose:glycolipid 1,2-alpha-D-mannosyltransferase, EC 2.4.1.131
   GDP-alpha-D-mannose + MNXM9296 <=> GDP(2-) + MNXM9326  (intracellular)
   Genes: CaO19_10972 or CaO19_3468
   KEGG R06127

14. GDP-D-mannose:D-Man-alpha-(1->3)-D-Man-beta-(1->4)-D-GlcNAc-beta-(1->4)-D-GlcNAc-diphosphodolichol alpha-6-mannosyltransferase, EC 2.4.1.257
   GDP(2-) + MNXM9296 <=> alpha-D-Mannosyl-beta-D-mannosyl-diacetylchitobiosyldiphosphodolichol + GDP-alpha-D-mannose  (intracellular)
   Genes: CaO19_1221 or CaO19_8808
   KEGG R06238

15. UDPglucose:dolichyl-phosphate beta-D-glucosyltransferase, EC 2.4.1.117
   UDP + Dolichyl beta-D-glucosyl phosphate <=> UDP-D-glucose(2-) + Dolichyl phosphate  (intracellular)
   Genes: CaO19_10355 or CaO19_2837
   KEGG R01005

16. CTP:dolichol O-phosphotransferase, EC 2.7.1.108
   2 H(+) + CDP + Dolichyl phosphate <=> CTP(3-) + Dolichol  (intracellular)
   Genes: CaO19_261
   KEGG R01018

17. dolichyl-phosphate phosphohydrolase, EC 3.1.3.51
   H2O + Dolichyl phosphate <=> phosphate + Dolichol  (intracellular)
   Genes: CaO19_261
   KEGG R01003

18. R06264_c, EC 2.4.1.-, 2.4.1.256
   Dolichyl phosphate + MNXM9308 <=> Dolichyl beta-D-glucosyl phosphate + MNXM9258  (intracellular)
   Genes: CaO19_6971
   KEGG R06264

19. R06263_c, EC 2.4.1.265
   Dolichyl phosphate + MNXM9258 <=> Dolichyl beta-D-glucosyl phosphate + MNXM9336  (intracellular)
   Genes: CaO19_1659 or CaO19_9228
   KEGG R06263

20. Dolichyl-beta-D-glucosyl-phosphate dolichylphosphohydrolase, EC 3.1.4.48
   H2O + Dolichyl beta-D-glucosyl phosphate <=> H(+) + D-glucopyranose + Dolichyl phosphate  (intracellular)
   Genes: CaO19_10355 or CaO19_2837
   KEGG R01006

21. MNXR16404_i, EC 3.2.1.84
   H2O + MNXM9298 <=> D-glucopyranose + MNXM9295  (intracellular)
   Genes: CaO19_8589 or CaO19_974
   KEGG R05980

22. MNXR16405_i, EC 3.2.1.84
   H2O + MNXM9295 <=> D-glucopyranose + MNXM6479  (intracellular)
   Genes: CaO19_8589 or CaO19_974
   KEGG R05981

23. R05982_c, EC 3.2.1.113
   4 H2O + MNXM6479 <=> 4 D-mannopyranose + MNXM9328  (intracellular)
   Genes: CaO19_1036 or CaO19_8638
   KEGG R05982

24. MNXR16403_i, EC 3.2.1.106
   H2O + MNXM9288 <=> D-glucopyranose + MNXM9298  (intracellular)
   Genes: CaO19_11899 or CaO19_4421 or CaO19_4719
   KEGG R05979

25. R05976_c, EC 2.4.99.18
   Dolichyl diphosphate + MNXM9288 <=> Protein asparagine + MNXM9308  (intracellular)
   Genes: CaO19_1478 or CaO19_9053 or CaO19_10578 or CaO19_11477 or CaO19_1761 or CaO19_2298 or CaO19_3060 or CaO19_3994 or CaO19_6988 or CaO19_7426 or CaO19_9330 or CaO19_9834
   KEGG R05976

Subsystem: N-Glycan biosynthesis